Organism: Corallococcus llansteffanensis. Proteins placed by automatic annotation (unreviewed entries).

Sub-pathway: heme O from protoheme
Step 1 of 1: heme o synthase (EC 2.5.1.141). Genes: cyoE (D7V93_38335, A0A3A8NBZ8)
  heme b + (2E,6E)-farnesyl diphosphate + H2O = Fe(II)-heme o + diphosphate [RHEA:28070]

Pathway: heme O biosynthesis (porphyrin-containing compound metabolism) in Corallococcus llansteffanensis.
